EMBL GEMs Paraoerskovia marina DSM 21750: Glycine, serine, alanine, and threonine metabolism
Organism: Paraoerskovia marina DSM 21750
4 reactions and 3 genes.
The model file names no subsystems; reactions are grouped by the subsystem or pathway that their identifiers have in BiGG, VMH, KEGG or MetaCyc, so a group may be only a fragment of its pathway.

1. Glycine C acetyltransferase  irreversible (GLYATi), EC 2.3.1.37
   L-2-Amino-3-oxobutanoate + CoA -> Acetyl-CoA + Glycine  (cytosol)
   Genes: WP_029252571.1

2. HSDx, EC 1.1.1.3
   L-Homoserine + NAD+ <-> L-Aspartate 4-semialdehyde + H+ + NADH  (cytosol)
   Genes: WP_029253180.1

3. L-allo-Threonine Aldolase (THRA2i), EC 4.1.2.5
   L-Allo-threonine -> Acetaldehyde + Glycine  (cytosol)
   Genes: WP_029253935.1

4. Threonine aldolase (THRAi), EC 4.1.2.5
   L-Threonine -> Acetaldehyde + Glycine  (cytosol)
   Genes: WP_029253935.1

Genes: WP_029252571.1, WP_029253180.1, WP_029253935.1